Isopentenyl diphosphate biosynthesis via DXP pathway in Jiangella rhizosphaerae

Class: Isoprenoid biosynthesis. Proteins placed by automatic annotation (unreviewed entries).

Sub-pathway: isopentenyl diphosphate from 1-deoxy-D-xylulose 5-phosphate
Step 1 of 6: 1-deoxy-D-xylulose-5-phosphate reductoisomerase (EC 1.1.1.267). Genes: dxr (DY240_02945, A0A418KWZ0)
  2-C-methyl-D-erythritol 4-phosphate + NADP(+) = 1-deoxy-D-xylulose 5-phosphate + NADPH + H(+) [RHEA:13717]
Step 2 of 6: 2-C-methyl-D-erythritol 4-phosphate cytidylyltransferase (EC 2.7.7.60). Genes: ispD (DY240_06970, A0A418KUU4)
  2-C-methyl-D-erythritol 4-phosphate + CTP + H(+) = 4-CDP-2-C-methyl-D-erythritol + diphosphate [RHEA:13429]
Step 3 of 6: 4-(cytidine 5'-diphospho)-2-C-methyl-D-erythritol kinase (EC 2.7.1.148). Genes: ispE (DY240_10095, A0A418KSU6)
  4-CDP-2-C-methyl-D-erythritol + ATP = 4-CDP-2-C-methyl-D-erythritol 2-phosphate + ADP + H(+) [RHEA:18437]
Step 4 of 6: 2-C-methyl-D-erythritol 2,4-cyclodiphosphate synthase (EC 4.6.1.12). Genes: ispF (DY240_06975, A0A418KU69)
  4-CDP-2-C-methyl-D-erythritol 2-phosphate = 2-C-methyl-D-erythritol 2,4-cyclic diphosphate + CMP [RHEA:23864]
Step 5 of 6: (E)-4-hydroxy-3-methylbut-2-enyl-diphosphate synthase (flavodoxin) (EC 1.17.7.3). Genes: ispG (DY240_02935, A0A418KX88)
  (2E)-4-hydroxy-3-methylbut-2-enyl diphosphate + oxidized [flavodoxin] + H2O + 2 H(+) = 2-C-methyl-D-erythritol 2,4-cyclic diphosphate + reduced [flavodoxin] [RHEA:43604]
Step 6 of 6: 4-hydroxy-3-methylbut-2-enyl diphosphate reductase (EC 1.17.7.4). Genes: ispH (DY240_15790, A0A418KPZ4)
  dimethylallyl diphosphate + 2 oxidized [2Fe-2S]-[ferredoxin] + H2O = (2E)-4-hydroxy-3-methylbut-2-enyl diphosphate + 2 reduced [2Fe-2S]-[ferredoxin] + 2 H(+) [RHEA:24825]
  isopentenyl diphosphate + 2 oxidized [2Fe-2S]-[ferredoxin] + H2O = (2E)-4-hydroxy-3-methylbut-2-enyl diphosphate + 2 reduced [2Fe-2S]-[ferredoxin] + 2 H(+) [RHEA:24488]
